# Bacterial secretion system - Aquincola tertiaricarbonis
KEGG pathway ater03070
Organism: Aquincola tertiaricarbonis (Prokaryotes > Bacteria > Betaproteobacteria > Aquincola)
Derived from the reference map by orthology, which does not show that the pathway is active here.
Class: Environmental Information Processing > Membrane transport

[Genes]
MW290_18760: TolC family outer membrane protein [K12340]
sctC (MW290_00890): type III secretion system outer membrane ring subunit SctC [K03219]
sctJ (MW290_00870): type III secretion inner membrane ring lipoprotein SctJ [K03222]
sctR (MW290_00815): type III secretion system export apparatus subunit SctR [K03226]
sctS (MW290_00810): type III secretion system export apparatus subunit SctS [K03227]
sctT (MW290_00805): type III secretion system export apparatus subunit SctT [K03228]
sctU (MW290_00905): type III secretion system export apparatus subunit SctU [K03229]
MW290_00895: FHIPEP family type III secretion protein [K03230]
MW290_00855: FliI/YscN family ATPase [K03224; EC 7.4.2.8]
MW290_00860: hypothetical protein [K03223]
MW290_12505: type II secretion system protein GspD [K02453]
gspD (MW290_16670): type II secretion system secretin GspD [K02453]
MW290_16715: hypothetical protein [K02452]
gspF (MW290_16660): type II secretion system inner membrane protein GspF [K02455]
gspG (MW290_16710): type II secretion system major pseudopilin GspG [K02456]
MW290_16705: prepilin-type N-terminal cleavage/methylation domain-containing protein [K02457]
gspI (MW290_16700): type II secretion system minor pseudopilin GspI [K02458]
MW290_16695: prepilin-type N-terminal cleavage/methylation domain-containing protein [K02459]
gspK (MW290_16690): type II secretion system minor pseudopilin GspK [K02460]
gspL (MW290_16685): type II secretion system protein GspL [K02461]
MW290_16680: type II secretion system protein M [K02462]
gspE (MW290_16665): type II secretion system ATPase GspE [K02454; EC 7.4.2.8]
tadA (MW290_20170): Flp pilus assembly complex ATPase component TadA [K02454; EC 7.4.2.8]
secD (MW290_30385): protein translocase subunit SecD [K03072]
secF (MW290_30380): protein translocase subunit SecF [K03074]
secE (MW290_30610): preprotein translocase subunit SecE [K03073]
secG (MW290_09845): preprotein translocase subunit SecG [K03075]
secY (MW290_30435): preprotein translocase subunit SecY [K03076]
yajC (MW290_30390): preprotein translocase subunit YajC [K03210]
yidC (MW290_32125): membrane protein insertase YidC [K03217]
secA (MW290_28640): preprotein translocase subunit SecA [K03070; EC 7.4.2.8]
ftsY (MW290_27850): signal recognition particle-docking protein FtsY [K03110]
secB (MW290_27615): protein-export chaperone SecB [K03071]
ffh (MW290_27840): signal recognition particle protein [K03106; EC 3.6.5.4]
tatA (MW290_28745): Sec-independent protein translocase subunit TatA [K03116]
tatB (MW290_28740): Sec-independent protein translocase protein TatB [K03117]
tatC (MW290_28735): twin-arginine translocase subunit TatC [K03118]
MW290_03080: lytic transglycosylase domain-containing protein [K03194]
MW290_03085: TrbC/VirB2 family protein [K03197]
MW290_03090: VirB3 family type IV secretion system protein [K03198]
MW290_03105: type IV secretion system protein [K03200]
MW290_03115: TrbG/VirB9 family P-type conjugative transfer protein [K03204]
MW290_03100: type IV secretion system protein [K03201]
MW290_03110: type IV secretion system protein [K03203]
virB10 (MW290_03120): type IV secretion system protein VirB10 [K03195]
MW290_03095: VirB4 family type IV secretion/conjugal transfer ATPase [K03199; EC 7.4.2.8]
virB11 (MW290_03125): P-type DNA transfer ATPase VirB11 [K03196; EC 7.4.2.8]
MW290_03130: type IV secretory system conjugative DNA transfer family protein [K03205; EC 7.4.2.8]
vgrG (MW290_08605): type VI secretion system tip protein VgrG [K11904]
vgrG (MW290_12640): type VI secretion system tip protein VgrG [K11904]
vgrG (MW290_12685): type VI secretion system tip protein VgrG [K11904]
vgrG (MW290_17850): type VI secretion system tip protein VgrG [K11904]
MW290_25350: type VI secretion system tip protein VgrG [K11904]
vgrG (MW290_29565): type VI secretion system tip protein VgrG [K11904]
MW290_12620: Hcp family type VI secretion system effector [K11903]
MW290_25300: type VI secretion system tube protein Hcp [K11903]
MW290_25305: type VI secretion system tube protein Hcp [K11903]
tssJ (MW290_12625): type VI secretion system lipoprotein TssJ [K11906]
tssM (MW290_12645): type VI secretion system membrane subunit TssM [K11891]
tssM (MW290_25410): type VI secretion system membrane subunit TssM [K11891]
MW290_25405: DotU family type VI secretion system protein [K11892]
tssH (MW290_25330): type VI secretion system ATPase TssH [K11907]
